Urate degradation in Actinoplanes utahensis

Class: Purine metabolism. Proteins placed by automatic annotation (unreviewed entries).

Sub-pathway: (S)-allantoin from urate
Step 1 of 3: factor independent urate hydroxylase (EC 1.7.3.3). Genes: MB27_18700 (A0A0A6UL39)
  urate + O2 + H2O = 5-hydroxyisourate + H2O2 [RHEA:21368]
